MapMan bin: Vesicle trafficking > post-Golgi trafficking > clathrin coated vesicle (CCV) machinery > AP-1 trans-Golgi network cargo adaptor complex > small subunit sigma (AP1S)
Species: Triticum dicoccoides
Database: MapMan bin assignment (PLAZA 5.0)
Identifier: 22.3.1.2.4
Parent bin: Vesicle trafficking > post-Golgi trafficking > clathrin coated vesicle (CCV) machinery > AP-1 trans-Golgi network cargo adaptor complex

Genes assigned to this bin (1):
- TRIDC5AG061020
